UMP biosynthesis via de novo pathway in Sediminispirochaeta smaragdinae DSM 11293

Class: Pyrimidine metabolism. Proteins placed by automatic annotation (unreviewed entries).

Sub-pathway: (S)-dihydroorotate from bicarbonate
Step 1 of 3: carbamoyl-phosphate synthase (glutamine-hydrolyzing) (EC 6.3.5.5); glutaminase (EC 3.5.1.2). Genes: carA (Spirs_3538, E1R7C1)
  hydrogencarbonate + L-glutamine + 2 ATP + H2O = carbamoyl phosphate + L-glutamate + 2 ADP + phosphate + 2 H(+) [RHEA:18633]
  L-glutamine + H2O = L-glutamate + NH4(+) [RHEA:15889]
Step 1 of 3: carbamoyl-phosphate synthase (glutamine-hydrolyzing) (EC 6.3.5.5); carbamoyl-phosphate synthase (ammonia) (EC 6.3.4.16). Genes: Spirs_3537 (E1R7C0)
  hydrogencarbonate + L-glutamine + 2 ATP + H2O = carbamoyl phosphate + L-glutamate + 2 ADP + phosphate + 2 H(+) [RHEA:18633]
  hydrogencarbonate + NH4(+) + 2 ATP = carbamoyl phosphate + 2 ADP + phosphate + 2 H(+) [RHEA:18029]

Sub-pathway: UMP from orotate
Step 1 of 2: orotate phosphoribosyltransferase (EC 2.4.2.10). Genes: pyrE (Spirs_1434, E1R526)
  orotidine 5'-phosphate + diphosphate = orotate + 5-phospho-alpha-D-ribose 1-diphosphate [RHEA:10380]
Step 2 of 2: orotidine-5'-phosphate decarboxylase (EC 4.1.1.23). Genes: Spirs_1435 (E1R527)
  orotidine 5'-phosphate + H(+) = UMP + CO2 [RHEA:11596]

Not placed at a step:
Member: dihydrouracil dehydrogenase (NAD(+)) (EC 1.3.1.1). Genes: Spirs_2736 (E1R8T3)
  5,6-dihydrouracil + NAD(+) = uracil + NADH + H(+) [RHEA:20189]
  5,6-dihydrothymine + NAD(+) = thymine + NADH + H(+) [RHEA:28791]
Other members. Genes: Spirs_2131 (E1R365)
